GDP-L-fucose biosynthesis via de novo pathway in Pandion haliaetus

Class: Nucleotide-sugar biosynthesis. Proteins placed by automatic annotation (unreviewed entries).

Sub-pathway: GDP-L-fucose from GDP-alpha-D-mannose
Step 2 of 2: GDP-L-fucose synthase (EC 1.1.1.271). Genes: Tsta3 (PANHAL_R06891, A0A7L2WBB6)
  GDP-beta-L-fucose + NADP(+) = GDP-4-dehydro-alpha-D-rhamnose + NADPH + H(+) [RHEA:18885]
